Glycerophospholipid metabolism in Haploplasma axanthum

Class: Membrane lipid metabolism. Proteins placed by automatic annotation (unreviewed entries).

Member: glycerol-3-phosphate dehydrogenase [NAD(P)(+)] (EC 1.1.1.94); glycerol-3-phosphate dehydrogenase (NAD(+)) (EC 1.1.1.8). Genes: gpsA (NCTC10138_01076, A0A449BE32)
  sn-glycerol 3-phosphate + NAD(+) = dihydroxyacetone phosphate + NADH + H(+) [RHEA:11092]
  sn-glycerol 3-phosphate + NADP(+) = dihydroxyacetone phosphate + NADPH + H(+) [RHEA:11096]
